Organism: Mycetocola zhujimingii CGMCC 1.16372, genome GCF_003065425.1 (Actinomycetota); 21 of 26 orthologous groups of one pathway present.

- AlaS, Alanyl-tRNA synthetase (COG0013; EC 6.1.1.7): C3E77_RS07420 (WP_108391047.1, 885 aa)
- AsnS, Aspartyl/asparaginyl-tRNA synthetase (COG0017; EC 6.1.1.22): C3E77_RS01650 (WP_108392916.1, 446 aa)
- ArgS, Arginyl-tRNA synthetase (COG0018; EC 6.1.1.19): C3E77_RS04190 (WP_108390476.1, 555 aa)
- CysS, Cysteinyl-tRNA synthetase (COG0215; EC 6.1.1.16): C3E77_RS06795 (WP_108390936.1, 421 aa), C3E77_RS10825 (WP_108391642.1, 473 aa)
- GatA, Asp-tRNAAsn/Glu-tRNAGln amidotransferase A subunit or related amidase (COG0154; EC 6.3.5.7): C3E77_RS02825 (WP_234031266.1, 601 aa), C3E77_RS04035 (WP_108390452.1, 477 aa), C3E77_RS04170 (WP_108390473.1, 470 aa), C3E77_RS08790 (WP_108391293.1, 503 aa)
- GatB, Asp-tRNAAsn/Glu-tRNAGln amidotransferase B subunit (COG0064): C3E77_RS08785 (WP_108391292.1, 504 aa)
- GatC, Asp-tRNAAsn/Glu-tRNAGln amidotransferase C subunit (COG0721): C3E77_RS08795 (WP_108391294.1, 99 aa)
- GRS1, Glycyl-tRNA synthetase (COG0423; EC 6.1.1.14): C3E77_RS00500 (WP_108389859.1, 461 aa)
- HisS, Histidyl-tRNA synthetase (COG0124; EC 6.1.1.21): C3E77_RS10325 (WP_108391561.1, 438 aa)
- IleS, Isoleucyl-tRNA synthetase (COG0060; EC 6.1.1.5): C3E77_RS08495 (WP_108391243.1, 1137 aa)
- LeuS, Leucyl-tRNA synthetase (COG0495; EC 6.1.1.4): C3E77_RS08300 (WP_234031166.1, 850 aa)
- LysU, Lysyl-tRNA synthetase (class II) (COG1190; EC 6.1.1.6): C3E77_RS12040 (WP_108391852.1, 506 aa)
- MetG, Methionyl-tRNA synthetase (COG0143; EC 6.1.1.10): C3E77_RS10470 (WP_108391584.1, 526 aa)
- PheS, Phenylalanyl-tRNA synthetase alpha subunit (COG0016; EC 6.1.1.20): C3E77_RS05110 (WP_108393084.1, 346 aa)
- PheT, Phenylalanyl-tRNA synthetase beta subunit (COG0072; EC 6.1.1.20): C3E77_RS05115 (WP_108390641.1, 841 aa)
- ProS, Prolyl-tRNA synthetase (COG0442; EC 6.1.1.15): C3E77_RS04465 (WP_108390527.1, 596 aa)
- SerS, Seryl-tRNA synthetase (COG0172; EC 6.1.1.11): C3E77_RS01015 (WP_108389945.1, 420 aa)
- TrpS, Tryptophanyl-tRNA synthetase (COG0180; EC 6.1.1.2): C3E77_RS03340 (WP_108390331.1, 334 aa)
- TyrS, Tyrosyl-tRNA synthetase (COG0162; EC 6.1.1.1): C3E77_RS05425 (WP_108390699.1, 431 aa)
- ThrS, Threonyl-tRNA synthetase (COG0441; EC 6.1.1.3): C3E77_RS07510 (WP_108391065.1, 655 aa)
- ValS, Valyl-tRNA synthetase (COG0525; EC 6.1.1.9): C3E77_RS08550 (WP_108391252.1, 865 aa)
Not found in this genome: AspS (COG0173), GlyS (COG0751), GlyQ (COG0752), LysS (COG1384), SepRS (COG2024)

Pathway or system: Aminoacyl-tRNA synthetases.
